LPS core biosynthesis in Pedobacter duraquae

Class: Bacterial outer membrane biogenesis. Proteins placed by automatic annotation (unreviewed entries).

Member: lipid IVA 3-deoxy-D-manno-octulosonic acid transferase (EC 2.4.99.12). Genes: CLV32_4363 (A0A4V3C2U6)
  lipid IVA (E. coli) + CMP-3-deoxy-beta-D-manno-octulosonate = alpha-Kdo-(2->6)-lipid IVA (E. coli) + CMP + H(+) [RHEA:28066]
